A KEGG organism pathway
Organism: Streptomyces alboniger (Prokaryotes > Bacteria > Actinomycetota > Streptomyces)
Derived from the reference map by orthology, which does not show that the pathway is active here.

[Reactions]
- Dolichyl phosphate D-mannose + [Protein]-L-serine => (Man)1 (Ser/Thr)1. Dolichyl phosphate D-mannose + [Protein]-L-serine <=> Dolichyl phosphate + G13027 (R07620, EC 2.4.1.109). Catalysed by dolichyl-phosphate-mannose-protein mannosyltransferase: CP975_14520.

This pathway is Mannose type O-glycan biosynthesis - Streptomyces alboniger.
KEGG pathway salw00515
Class: Metabolism > Glycan biosynthesis and metabolism
